Minicystis-rosea (paromita98/RECONSTRUCTION-OF-GENOME-SCALE-METABOLIC-MODEL): salinosporamide A biosynthesis
Organism: Minicystis rosea
12 reactions and 3 genes.

1. Adenosine:phosphate alpha-D-ribosyltransferase, EC 2.4.2.1
   Phosphate + Adenosine <-> Adenine + Ribose 1-phosphate  (cytosol)
   Genes: NZ_CP016211_1_1709716_1709021 or NZ_CP016211_1_8798448_8799242
   KEGG R01561; MetaNetX MNXR103343

2. Deoxyadenosine:orthophosphate ribosyltransferase, EC 2.4.2.1
   Phosphate + Deoxyadenosine <-> Adenine + deoxyribose-1-phosphate  (cytosol)
   Genes: NZ_CP016211_1_1709716_1709021 or NZ_CP016211_1_8798448_8799242
   KEGG R02557; MetaNetX MNXR103344

3. Deoxyguanosine:orthophosphate ribosyltransferase, EC 2.4.2.2, 2.4.2.4
   Phosphate + Deoxyguanosine <-> Guanine + deoxyribose-1-phosphate  (cytosol)
   Genes: NZ_CP016211_1_1277712_1276417 or NZ_CP016211_1_1709716_1709021 or NZ_CP016211_1_8798448_8799242
   KEGG R01969; MetaNetX MNXR103346

4. guanosine:phosphate alpha-D-ribosyltransferase, EC 2.4.2.1
   Phosphate + Guanosine <-> Ribose 1-phosphate + Guanine  (cytosol)
   Genes: NZ_CP016211_1_1709716_1709021 or NZ_CP016211_1_8798448_8799242
   KEGG R02147; MetaNetX MNXR103345

5. inosine:phosphate alpha-D-ribosyltransferase, EC 2.4.2.1
   Phosphate + Inosine <-> Ribose 1-phosphate + HYXN  (cytosol)
   Genes: NZ_CP016211_1_1709716_1709021 or NZ_CP016211_1_8798448_8799242
   KEGG R01863; MetaNetX MNXR103347

6. Deoxyinosine:orthophosphate ribosyltransferase, EC 2.4.2.2, 2.4.2.4
   Phosphate + Deoxyinosine <-> HYXN + deoxyribose-1-phosphate  (cytosol)
   Genes: NZ_CP016211_1_1277712_1276417 or NZ_CP016211_1_1709716_1709021 or NZ_CP016211_1_8798448_8799242
   KEGG R02748; MetaNetX MNXR103348

7. deoxyuridine:orthophosphate 2-deoxy-D-ribosyltransferase, EC 2.4.2.2, 2.4.2.4
   Phosphate + Deoxyuridine <-> Uracil + deoxyribose-1-phosphate  (cytosol)
   Genes: NZ_CP016211_1_1277712_1276417 or NZ_CP016211_1_1709716_1709021 or NZ_CP016211_1_8798448_8799242
   KEGG R02484; MetaNetX MNXR97818

8. purine-nucleoside:phosphate ribosyltransferase, EC 2.4.2.1
   Phosphate + Nebularine <-> Ribose 1-phosphate + Purine  (cytosol)
   Genes: NZ_CP016211_1_1709716_1709021 or NZ_CP016211_1_8798448_8799242
   KEGG R08368; MetaNetX MNXR103350

9. Chorismate pyruvatemutase, EC 5.4.99.5
   Chorismate -> Prephenate  (cytosol)
   KEGG R01715; MetaNetX MNXR96708

10. N-Ribosylnicotinamide:orthophosphate ribosyltransferase, EC 2.4.2.1
   Phosphate + N-Ribosylnicotinamide -> H+ + Nicotinamide + Ribose 1-phosphate  (cytosol)
   Genes: NZ_CP016211_1_1709716_1709021 or NZ_CP016211_1_8798448_8799242
   KEGG R02294; MetaNetX MNXR103048

11. Nicotinate D-ribonucleoside:orthophosphate ribosyltransferase, EC 2.4.2.1
   Phosphate + Nicotinate D-ribonucleoside -> H+ + Ribose 1-phosphate + Niacin  (cytosol)
   Genes: NZ_CP016211_1_1709716_1709021 or NZ_CP016211_1_8798448_8799242
   KEGG R02295; MetaNetX MNXR102011

12. Xanthosine:orthophosphate ribosyltransferase, EC 2.4.2.1
   Phosphate + Xanthosine -> Ribose 1-phosphate + XAN  (cytosol)
   Genes: NZ_CP016211_1_1709716_1709021 or NZ_CP016211_1_8798448_8799242
   KEGG R02297; MetaNetX MNXR103349

Genes: NZ_CP016211_1_1709716_1709021, NZ_CP016211_1_8798448_8799242, NZ_CP016211_1_1277712_1276417